Organism: Onishia taeanensis. Proteins placed by automatic annotation (unreviewed entries).

Other members. Genes: lspA (SAMN05216571_11124, A0A1G7TMY0)

Pathway: lipoprotein biosynthesis (signal peptide cleavage) (protein modification) in Onishia taeanensis.
